Organism: Cryptosporidium ubiquitum. Proteins placed by automatic annotation (unreviewed entries).

Sub-pathway: malonyl-CoA from acetyl-CoA
Step 1 of 1: biotin carboxylase (EC 6.3.4.14); acetyl-CoA carboxylase (EC 6.4.1.2). Genes: cubi_03596 (A0A1J4MIE9)
  N(6)-biotinyl-L-lysyl-[protein] + hydrogencarbonate + ATP = N(6)-carboxybiotinyl-L-lysyl-[protein] + ADP + phosphate + H(+) [RHEA:13501]
  hydrogencarbonate + acetyl-CoA + ATP = malonyl-CoA + ADP + phosphate + H(+) [RHEA:11308]

Pathway: malonyl-CoA biosynthesis (lipid metabolism) in Cryptosporidium ubiquitum.
